5-methoxycarbonylmethyl-2-thiouridine-tRNA biosynthesis in Rhodnius prolixus

Class: tRNA modification. Proteins placed by automatic annotation (unreviewed entries).

Member: tRNA carboxymethyluridine synthase (EC 2.3.1.311). Genes: RPRC006827 (T1HS07)
  uridine(34) in tRNA + acetyl-CoA + S-adenosyl-L-methionine + H2O = 5-(carboxymethyl)uridine(34) in tRNA + 5'-deoxyadenosine + L-methionine + CoA + 2 H(+) [RHEA:61020]
Other members. Genes: R4FKQ2, R4FM95, R4FQD1, RPRC001192 (T1HAY6), RPRC001283 (T1HB76), RPRC003875 (T1HIK2), RPRC008721 (T1HXF1), RPRC009698 (T1I078), RPRC010123 (T1I1F3), RPRC011903 (T1I6I2), RPRC012164 (T1I792)
